Organism: Miscanthus sinensis
Source: MapMan bin assignment (PLAZA 5.0)

Genes assigned to this bin (2):
- Misin19G214300
- MisinT338500

MapMan bin: Photosynthesis > photophosphorylation > photosystem II > PS-II complex > reaction center complex > cytochrome b559 heterodimer > component beta/PsbF
Identifier: 1.1.1.2.1.5.2
Parent bin: Photosynthesis > photophosphorylation > photosystem II > PS-II complex > reaction center complex > cytochrome b559 heterodimer
